Protein lipoylation via exogenous pathway in Oreochromis aureus

Class: Protein modification. Proteins placed by automatic annotation (unreviewed entries).

Other members. Genes: LIPT1 (A0A668RN65)
